Organism: Secale cereale
Source: MapMan bin assignment (PLAZA 5.0)

Genes assigned to this bin (2):
- GWHGASIY012897
- GWHGASIY035906

MapMan bin: Solute transport > carrier-mediated transport > MFS superfamily > SP family > hexose transporter (SGB/GlcT)
Identifier: 24.2.2.1.1
Parent bin: Solute transport > carrier-mediated transport > MFS superfamily > SP family
